# Do019246.1 targets

Organism: Dichanthelium oligosanthes
Source: PlantRegMap
Method: promoter motif matches that lie in conserved elements or pass the FunTFBS conservation filter

Targets with a functional binding site (FunTFBS) (15):
Do010728.1, Do000469.1, Do011670.1, Do002322.1, Do016702.1, Do009054.1, Do027213.1, Do011127.1, Do000312.1, Do027198.1, Do023045.1, Do016504.1, Do029937.1, Do013938.1, Do005336.1

Targets with a motif in a conserved element (40):
Do016004.1, Do022484.1, Do000362.1, Do014147.1, Do005691.1, Do029432.1, Do026111.1, Do014211.1, Do011883.1, Do006315.1, Do015937.1, Do012816.1, Do007181.1, Do009103.1, Do027004.1, Do008073.1, Do014856.1, Do004375.1, Do023305.1, Do001392.1, Do002153.1, Do003186.1, Do025090.1, Do006291.1, Do026062.1,
Do019730.1, Do000617.1, Do020409.1, Do000301.1, Do003468.1, Do013763.1, Do004777.1, Do005538.1, Do001388.1, Do004040.1, Do022181.1, Do002288.1, Do002780.1, Do017639.1, Do006707.1
